# Sulfur relay system - Nocardia yamanashiensis
KEGG pathway nya04122
Organism: Nocardia yamanashiensis (Prokaryotes > Bacteria > Actinomycetota > Nocardia)
Derived from the reference map by orthology, which does not show that the pathway is active here.
Class: Genetic Information Processing > Folding, sorting and degradation

[Interactions and regulation (reference wiring, genes placed by orthology)]
* Key: -> activation, -| inhibition, => induced expression, =| repressed expression, --- binding, -+- dissociation, ..> indirect effect, -/- lost interaction, ... state change.
* LTV02_00485 [iscS]/LTV02_22555 [iscS] -> LTV02_25620 [TST]/LTV02_25840 [TST]/LTV02_28240 [TST]
* LTV02_36210 [moaD]/LTV02_39035 [moaD] --- moeZ
* LTV02_36210 [moaD]/LTV02_39035 [moaD] -> LTV02_39015 [MOCS2B]
* LTV02_00485 [iscS]/LTV02_22555 [iscS] -> moeZ

[Genes]
* LTV02_00485: cysteine desulfurase [K04487; EC 2.8.1.7]
* LTV02_22555: aminotransferase class V-fold PLP-dependent enzyme [K04487; EC 2.8.1.7]
* LTV02_25620: sulfurtransferase [K01011; EC 2.8.1.1, 2.8.1.2]
* LTV02_25840: sulfurtransferase [K01011; EC 2.8.1.1, 2.8.1.2]
* LTV02_28240: sulfurtransferase [K01011; EC 2.8.1.1, 2.8.1.2]
* mnmA (LTV02_00490): tRNA 2-thiouridine(34) synthase MnmA [K00566; EC 2.8.1.13]
* LTV02_39015: molybdenum cofactor biosynthesis protein MoaE [K03635; EC 2.8.1.12]
* moaA (LTV02_39030): GTP 3',8-cyclase MoaA [K03639; EC 4.1.99.22]
* LTV02_36210: MoaD/ThiS family protein [K03636]
* LTV02_39035: MoaD/ThiS family protein [K03636]
* moeZ (LTV02_20360): adenylyltransferase/sulfurtransferase MoeZ [K21147; EC 2.7.7.80, 2.7.7.-, 2.8.1.11, 2.8.1.-]
* moaCB (LTV02_39020): bifunctional molybdenum cofactor biosynthesis protein MoaC/MoaB [K03637; EC 4.6.1.17]
* thiS (LTV02_33420): sulfur carrier protein ThiS [K03154]
* LTV02_36215: cysteine synthase [K21148; EC 2.5.1.113]
* LTV02_09555: pyridoxal-phosphate dependent enzyme [K21148; EC 2.5.1.113]
* LTV02_36205: M67 family metallopeptidase [K21140; EC 3.13.1.6]
